Organism: Brevinema andersonii. Proteins placed by automatic annotation (unreviewed entries).

Sub-pathway: D-glyceraldehyde 3-phosphate and glycerone phosphate from D-glucose
Step 2 of 4: glucose-6-phosphate isomerase (EC 5.3.1.9). Genes: pgi (SAMN02745150_00986, A0A1I1E8S7)
  alpha-D-glucose 6-phosphate = beta-D-fructose 6-phosphate [RHEA:11816]
Step 3 of 4: diphosphate--fructose-6-phosphate 1-phosphotransferase (EC 2.7.1.90). Genes: SAMN02745150_01026 (A0A1I1EAD6)
  beta-D-fructose 6-phosphate + diphosphate = beta-D-fructose 1,6-bisphosphate + phosphate + H(+) [RHEA:13613]
Step 3 of 4: 6-phosphofructokinase (EC 2.7.1.11); diphosphate--fructose-6-phosphate 1-phosphotransferase (EC 2.7.1.90). Genes: pfkA (SAMN02745150_01249, A0A1I1ESI5)
  beta-D-fructose 6-phosphate + ATP = beta-D-fructose 1,6-bisphosphate + ADP + H(+) [RHEA:16109]
  beta-D-fructose 6-phosphate + diphosphate = beta-D-fructose 1,6-bisphosphate + phosphate + H(+) [RHEA:13613]

Sub-pathway: D-glyceraldehyde 3-phosphate from glycerone phosphate
Step 1 of 1: triose-phosphate isomerase (EC 5.3.1.1). Genes: tpiA (SAMN02745150_00315, A0A1I1D556)
  D-glyceraldehyde 3-phosphate = dihydroxyacetone phosphate [RHEA:18585]

Sub-pathway: pyruvate from D-glyceraldehyde 3-phosphate
Step 2 of 5: phosphoglycerate kinase (EC 2.7.2.3). Genes: pgk (SAMN02745150_00314, A0A1I1D4T9)
  (2R)-3-phosphoglycerate + ATP = (2R)-3-phospho-glyceroyl phosphate + ADP [RHEA:14801]
Step 3 of 5: phosphoglycerate mutase (2,3-diphosphoglycerate-dependent) (EC 5.4.2.11); phosphoglycerate mutase (2,3-diphosphoglycerate-independent) (EC 5.4.2.12). Genes: SAMN02745150_01036 (A0A1I1EH59)
  (2R)-2-phosphoglycerate = (2R)-3-phosphoglycerate [RHEA:15901]
Step 4 of 5: phosphopyruvate hydratase (EC 4.2.1.11). Genes: eno (SAMN02745150_00758, A0A1I1DT58)
  (2R)-2-phosphoglycerate = phosphoenolpyruvate + H2O [RHEA:10164]
Step 5 of 5: pyruvate kinase (EC 2.7.1.40). Genes: SAMN02745150_00932 (A0A1I1E3W0)
  pyruvate + ATP = phosphoenolpyruvate + ADP + H(+) [RHEA:18157]

Pathway: glycolysis (carbohydrate degradation) in Brevinema andersonii.
